L-leucine degradation in Phytophthora sojae strain P6497

Class: Amino-acid degradation. Proteins placed by automatic annotation (unreviewed entries).

Sub-pathway: (S)-3-hydroxy-3-methylglutaryl-CoA from 3-isovaleryl-CoA
Step 2 of 3: methylcrotonoyl-CoA carboxylase (EC 6.4.1.4). Genes: PHYSODRAFT_565421 (G5AA39)
  3-methylbut-2-enoyl-CoA + hydrogencarbonate + ATP = 3-methyl-(2E)-glutaconyl-CoA + ADP + phosphate + H(+) [RHEA:13589]
